D-erythroascorbate biosynthesis in Hemisphaericaspora subhashii

Class: Cofactor biosynthesis. Proteins placed by automatic annotation (unreviewed entries).

Sub-pathway: dehydro-D-arabinono-1,4-lactone from D-arabinose
Step 2 of 2: D-arabinono-1,4-lactone oxidase (EC 1.1.3.37). Genes: J8A68_003410 (A0A8J5QMM4)
  D-arabinono-1,4-lactone + O2 = dehydro-D-arabinono-1,4-lactone + H2O2 + H(+) [RHEA:23756]
